A KEGG organism pathway
Organism: Arvicanthis niloticus (African grass rat) (Eukaryotes > Animals > Mammals > Rodents)
The steps and any description are KEGG's general ones. This genome's genes are matched to them by orthology.

[Interactions and regulation (reference wiring, genes placed by orthology)]
- Lama1/Lama2 binds Dag1.
- Dag1 binds Dag1.
- Dag1 binds the complex of Sgcd + Sgcg/Sgcz + Sgcb + Sgca/Sgce.
- Cd55/117716414 [DAF]/117716415 [DAF] indirectly activates Fyn and Abl1/Abl2.
- Fyn activates Cav1 by phosphorylation.
- Abl1/Abl2 activates Rac1/Rac2/Rac3.
- Sspn binds the complex of Sgcd + Sgcg/Sgcz + Sgcb + Sgca/Sgce.
- Cav3 binds Nos1.
- Nos1 binds the complex of Snta1/Sntb1/Sntb2 + Dtna.
- Cd40lg activates Cd40.
- Cd80/Cd86 activates Cd28.
- Icam1 activates Itgal/Itgb2.
- Casp8 activates Bid.
- Bid indirectly activates Cycs group (Cycs, 117700217 [CYC], 117701548 [CYC], 117704117 [CYC], 117717119 [CYC]).
- Cycs group activates Casp9.
- Casp9 activates Casp3.

[Genes]
- Casp3 (117721984): caspase-3 [K02187; EC 3.4.22.56]
- Cd40 (117703570): tumor necrosis factor receptor superfamily member 5 isoform X1 [K03160]
- Cd40lg (117695305): CD40 ligand [K03161]
- Eif4g3 (117709511): eukaryotic translation initiation factor 4 gamma 3 isoform X1 [K03260]
- Eif4g2 (117710514): eukaryotic translation initiation factor 4 gamma 2 isoform X1 [K03260]
- Eif4g1 (117717826): eukaryotic translation initiation factor 4 gamma 1 isoform X1 [K03260]
- Cd55 (117716413): complement decay-accelerating factor isoform X1 [K04006]
- 117716414: LOW QUALITY PROTEIN: complement decay-accelerating factor, GPI-anchored-like [K04006]
- 117716415: complement decay-accelerating factor, GPI-anchored-like [K04006]
- Rac1 (117697870): ras-related C3 botulinum toxin substrate 1 isoform X1 [K04392]
- Rac1 (143438080): ras-related C3 botulinum toxin substrate 1 isoform X1 [K04392]
- Casp8 (117704983): caspase-8 [K04398; EC 3.4.22.61]
- Casp9 (117708916): caspase-9 [K04399; EC 3.4.22.62]
- Ccnd1 (117711496): G1/S-specific cyclin-D1 isoform X1 [K04503]
- Bid (117715167): BH3-interacting domain death agonist [K04726]
- Cd80 (117718031): T-lymphocyte activation antigen CD80 [K05412]
- Cd86 (117718089): T-lymphocyte activation antigen CD86 [K05413]
- Lama1 (117693448): laminin subunit alpha-1 [K05637]
- Lama2 (117700968): laminin subunit alpha-2 isoform X1 [K05637]
- Lama2 (143440984): laminin, alpha 1/2 [K05637]
- Actb (117697924): actin, cytoplasmic 1 [K05692]
- Actg1 (117710865): actin, cytoplasmic 2 [K05692]
- Actb (143438064): actin beta/gamma 1 [K05692]
- Fyn (117724160): tyrosine-protein kinase Fyn isoform X1 [K05703; EC 2.7.10.2]
- Itgal (117710925): integrin alpha-L isoform X1 [K05718]
- Dag1 (117693265): dystroglycan 1 [K06265]
- Cav1 (117720387): caveolin-1 [K06278]
- Itgb2 (117724530): integrin beta-2 [K06464]
- Cd28 (117706160): T-cell-specific surface glycoprotein CD28 [K06470]
- Icam1 (117714210): intercellular adhesion molecule 1 [K06490]
- Abl1 (117702844): tyrosine-protein kinase ABL1 isoform X1 [K06619; EC 2.7.10.2]
- 117701609: H-2 class I histocompatibility antigen, D-P alpha chain-like isoform X1 [K06751]
- 117701710: H-2 class I histocompatibility antigen, L-D alpha chain-like isoform X1 [K06751]
- 117702316: H-2 class I histocompatibility antigen, Q10 alpha chain-like [K06751]
- 117702317: H-2 class I histocompatibility antigen, D-37 alpha chain-like isoform X1 [K06751]
- 117724191: H-2 class I histocompatibility antigen, D-K alpha chain-like isoform X1 [K06751]
- 117724193: H-2 class I histocompatibility antigen, D-B alpha chain-like isoform X1 [K06751]
- 117724194: H-2 class I histocompatibility antigen, Q10 alpha chain-like isoform X1 [K06751]
- 117724195: H-2 class I histocompatibility antigen, D-P alpha chain-like isoform X1 [K06751]
- 117724198: LOW QUALITY PROTEIN: H-2 class I histocompatibility antigen, L-D alpha chain-like [K06751]
- 117724199: H-2 class I histocompatibility antigen, D-P alpha chain-like isoform X1 [K06751]
- 117724200: H-2 class I histocompatibility antigen, D-B alpha chain-like [K06751]
- 117724203: H-2 class I histocompatibility antigen, D-B alpha chain-like isoform X1 [K06751]
- 117724204: H-2 class I histocompatibility antigen, D-P alpha chain-like isoform X1 [K06751]
- 117724206: H-2 class I histocompatibility antigen, D-P alpha chain-like isoform X1 [K06751]
- 117724208: saoe class I histocompatibility antigen, A alpha chain-like [K06751]
- 117724209: H-2 class I histocompatibility antigen, L-D alpha chain-like isoform X1 [K06751]
- 117724217: H-2 class I histocompatibility antigen, Q7 alpha chain-like isoform X1 [K06751]
- 117724218: saoe class I histocompatibility antigen, A alpha chain-like [K06751]
- 117724232: H-2 class I histocompatibility antigen, alpha chain-like [K06751]
- 117724273: H-2 class I histocompatibility antigen, Q7 alpha chain-like [K06751]
- 117724288: class I histocompatibility antigen, Gogo-B*0102 alpha chain-like [K06751]
- 117724289: class I histocompatibility antigen, Gogo-B*0102 alpha chain-like [K06751]
- 117724290: popy Class I histocompatibility antigen, A-1 alpha chain-like [K06751]
- 117724484: H-2 class I histocompatibility antigen, L-D alpha chain-like isoform X1 [K06751]
- 117724820: H-2 class I histocompatibility antigen, D-K alpha chain-like isoform X1 [K06751]
- 117724821: H-2 class I histocompatibility antigen, Q10 alpha chain-like isoform X1 [K06751]
- 117724824: H-2 class I histocompatibility antigen, alpha chain-like [K06751]
- 117724825: H-2 class I histocompatibility antigen, Q10 alpha chain-like isoform X1 [K06751]
- 117724936: saoe class I histocompatibility antigen, A alpha chain-like [K06751]
- 117724116: class II histocompatibility antigen, M alpha chain [K06752]
- 117724153: rano class II histocompatibility antigen, D-1 beta chain-like isoform X1 [K06752]
- 117724155: H-2 class II histocompatibility antigen, I-E beta chain [K06752]
- 117724265: HLA class II histocompatibility antigen, DP beta 1 chain-like [K06752]
- 117724266: rano class II histocompatibility antigen, B-1 beta chain-like [K06752]
- 117724267: H-2 class II histocompatibility antigen, E-U alpha chain [K06752]
- 117724439: H-2 class II histocompatibility antigen, E-U alpha chain-like [K06752]
- 117724491: HLA class II histocompatibility antigen, DO alpha chain [K06752]
- 117724498: RLA class II histocompatibility antigen, DP alpha-1 chain [K06752]
- 117724568: H-2 class II histocompatibility antigen, I-E alpha chain-like [K06752]
- 117724845: class II histocompatibility antigen, M beta 1 chain [K06752]
- 117724929: HLA class II histocompatibility antigen, DO beta chain [K06752]
- 117724945: H-2 class II histocompatibility antigen, A beta chain [K06752]
- 117724946: H-2 class II histocompatibility antigen, A-R alpha chain-like [K06752]
- Cxadr (117717788): coxsackievirus and adenovirus receptor [K06788]
- Prf1 (117724847): perforin-1 [K07818]
- Rac2 (117718817): ras-related C3 botulinum toxin substrate 2 [K07860]
- Rac3 (117710799): ras-related C3 botulinum toxin substrate 3 [K07861]
- 117700217: cytochrome c [K08738]
- 117701548: cytochrome c [K08738]
- 117704117: cytochrome c [K08738]
- 117717119: cytochrome c [K08738]
- Cycs (117720836): cytochrome c [K08738]
- Abl2 (117716080): tyrosine-protein kinase ABL2 isoform X1 [K08887; EC 2.7.10.2]
- Sgcd (117710634): delta-sarcoglycan [K12563]
- Sgcg (117705274): gamma-sarcoglycan [K12564]
- Sgca (117711409): alpha-sarcoglycan [K12565]
- Sgcb (117712750): beta-sarcoglycan [K12566]
- Cav3 (117715206): caveolin-3 [K12959]
- Nos1 (117697935): nitric oxide synthase, brain isoform X1 [K13240; EC 1.14.13.39]
- Nos1 (143437661): nitric oxide synthase 1 isoform X1 [K13240; EC 1.14.13.39]
- 117705073: myosin-6 [K17751]
- Myh7 (117705089): myosin-7 [K17751]
- Sspn (117715290): sarcospan [K22194]
- Snta1 (117704208): alpha-syntrophin [K24063]
- Sntb1 (117719143): beta-syntrophin [K24064]
- Sntb2 (117723305): beta-syntrophin [K24064]
- Dtna (117719547): dystrobrevin alpha [K26998]
- Sgce (117720750): epsilon-sarcoglycan [K27061]
- Sgcz (117721632): zeta-sarcoglycan [K27062]

This pathway is Viral myocarditis - Arvicanthis niloticus (African grass rat).
KEGG pathway anu05416
Class: Human Diseases > Cardiovascular disease

Myocarditis is a cardiac disease associated with inflammation and injury of the myocardium. It results from various etiologies, both noninfectious and infectious, but coxsackievirus B3 (CVB3) is still considered the dominant etiological agent. Myocarditis may be caused by direct cytopathic effects of virus, a pathologic immune response to persistent virus, or autoimmunity triggered by the viral infection. The virus enters the myocyte through internalization of the coxsackie-adenoviral receptor (CAR) and its coreceptor, decay-accelerating factor (DAF). Viral proteases cleave various proteins in the host cell. One example is viral protease 2A, which cleaves eukaryote initiation factor 4G (eIF4G) and the dystrophin protein, resulting in a complete shutdown of cap-dependent RNA translation and cytoskeletal destruction in infected cardiomyocytes, respectively. CVB3 also cleaves the member of the Bcl-2 family Bid, leading to apoptosis. CVB3 infection also induces the cleavage of cyclin D protein through a proteasome-dependent pathway, leading to the host cell-growth arrest. Viral infection and necrosis of myocytes may lead to the release of intracellular antigens, resulting in activation of self-reactive T cells. CVB infection is a significant cause of dilated cardiomyopathy (DCM) as well as myocarditis. Epidemiologically, myocarditis underlies a significant portion of patients with DCM.
